Path2Models BMID000000141038: Tryptophan metabolism
Organism: Frankia symbiont subsp. Datisca glomerata
16 reactions and 28 genes.
The model assigns no subsystems; reactions are grouped by the KEGG pathway of their KEGG reaction, so a group may be only a fragment of its pathway. Arrows are two-way because the pipeline did not curate directions.

- H2O + crotonoyl-CoA(4-) <=> (S)-3-hydroxybutanoyl-CoA(4-) in the intracellular. (S)-3-Hydroxybutanoyl-CoA hydro-lyase (EC 4.2.1.-, 4.2.1.116, 4.2.1.17, 4.2.1.55), encoded by FsymDg_2076 or FsymDg_2116 or FsymDg_3794 or MetaCyc_GHLT_368_MONOMER or MetaCyc_GHLT_377_MONOMER or MetaCyc_GHLT_946_MONOMER or MetaCyc_GHLT_1769_MONOMER or MetaCyc_GHLT_2021_MONOMER or MetaCyc_GHLT_2035_MONOMER or MetaCyc_GHLT_2037_MONOMER or MetaCyc_GHLT_2065_MONOMER or MetaCyc_GHLT_3026_MONOMER or MetaCyc_GHLT_3031_MONOMER. KEGG R03026.
- H(+) + NADH(2-) + acetoacetyl-CoA(4-) <=> (S)-3-hydroxybutanoyl-CoA(4-) + NAD(+) in the intracellular. (S)-3-Hydroxybutanoyl-CoA:NAD+ oxidoreductase (EC 1.1.1.157, 1.1.1.211, 1.1.1.35), encoded by FsymDg_2076 or FsymDg_2131 or FsymDg_3830. KEGG R01975.
- CoA + 2-oxoadipate(2-) + NAD(+) <=> NADH(2-) + CO(2) + glutaryl-CoA(5-) in the intracellular. 2-oxoadipate dehydrogenase complex (EC 1.2.1.52, 1.2.4.2, 1.8.1.4, 2.3.1.61), encoded by FsymDg_0989. KEGG R01933.
- 2 H(+) + cis,cis-2-amino-3-(3-oxoprop-1-enyl)but-2-enedioate <=> CO(2) + 2-aminomuconic 6-semialdehyde in the intracellular. 2-Amino-3-carboxymuconate semialdehyde carboxy-lyase (EC 4.1.1.45), encoded by FsymDg_2030 or MetaCyc_GHLT_2048_MONOMER. KEGG R04323.
- CoA + acetoacetyl-CoA(4-) <=> 2 acetyl-CoA(4-) in the intracellular. Acetyl-CoA:acetyl-CoA C-acetyltransferase (EC 2.3.1.16, 2.3.1.9), encoded by FsymDg_2075 or FsymDg_3822. KEGG R00238.
- 2 H(+) + 2 hydrogen peroxide + 2 superoxide + Cinnavalininate <=> 2 3-hydroxyanthranilate + 4 dioxygen in the intracellular. R02670 (EC 1.11.1.21, 1.11.1.6), encoded by FsymDg_1299 or FsymDg_3459. KEGG R02670.
- H(+) + cis,cis-2-amino-3-(3-oxoprop-1-enyl)but-2-enedioate <=> 3-hydroxyanthranilate + dioxygen in the intracellular. 3-Hydroxyanthranilate:oxygen 3,4-oxidoreductase (decyclizing) (EC 1.13.11.6), no gene assigned. KEGG R02665.
- H2O + 3-hydroxy-L-kynurenine zwitterion <=> H(+) + L-alanine zwitterion + 3-hydroxyanthranilate in the intracellular. 3-Hydroxy-L-kynurenine hydrolase (EC 3.7.1.3), no gene assigned. KEGG R02668.
- H2O + L-kynurenine zwitterion <=> H(+) + anthranilate + L-alanine zwitterion in the intracellular. L-Kynurenine hydrolase (EC 3.7.1.3), no gene assigned. KEGG R00987.
- dioxygen + L-tryptophan zwitterion <=> N-formyl-L-kynurenine zwitterion in the intracellular. L-tryptophan:oxygen 2,3-oxidoreductase (decyclizing) (EC 1.13.11.11, 1.13.11.52), encoded by FsymDg_0636. KEGG R00678.
- H2O + NADP(+) + 3-hydroxy-L-kynurenine zwitterion <=> H(+) + L-kynurenine zwitterion + dioxygen + NADPH in the intracellular. L-Kynurenine,NADPH:oxygen oxidoreductase (3-hydroxylating) (EC 1.14.13.9), encoded by MetaCyc_GHLT_213_MONOMER. KEGG R01960.
- 2-oxoglutarate + L-kynurenine zwitterion <=> 4-(2-aminophenyl)-2,4-dioxobutanoate + L-glutamate in the intracellular. L-Kynurenine:2-oxoglutarate aminotransferase (EC 2.6.1.7), encoded by MetaCyc_GHLT_903_MONOMER. KEGG R01956.
- 2-oxoglutarate + 3-hydroxy-L-kynurenine zwitterion <=> 4-(2-amino-3-hydroxyphenyl)-2,4-dioxobutanoate + L-glutamate in the intracellular. 3-Hydroxy-L-kynurenine:2-oxoglutarate aminotransferase (EC 2.6.1.7), encoded by MetaCyc_GHLT_903_MONOMER. KEGG R04171.
- H2O + an oxidized flavoprotein + 6-hydroxymelatonin <=> melatonin + a reduced flavoprotein + dioxygen in the intracellular. substrate,reduced-flaboprotein:oxygen oxidoreductase (RH-hydroxylating or -epoxidizing) (EC 1.14.14.1), encoded by MetaCyc_GHLT_2581_MONOMER or MetaCyc_GHLT_4252_MONOMER. KEGG R03629.
- H2O + indole-3-acetamide <=> NH4(+) + indole-3-acetate in the intracellular. Indole-3-acetamide amidohydrolase (EC 3.5.1.4), encoded by MetaCyc_GHLT_3800_MONOMER. KEGG R03096.
- H2O + quinolinate(2-) <=> cis,cis-2-amino-3-(3-oxoprop-1-enyl)but-2-enedioate in the intracellular. R04293, no gene assigned. KEGG R04293.